Organism: Triticum dicoccoides
Source: MapMan bin assignment (PLAZA 5.0)

Initiation complex (15):
LOC119286419, LOC119292047, LOC119295416, LOC119317278, LOC119322705, LOC119355903, LOC119356871, TRIDC2BG058590, TRIDC2BG079000, TRIDC4AG012750, TRIDC4BG037560, TRIDC5AG073540, TRIDC6AG020550, TRIDC6BG026460, TRIDC7BG051840

Nucleation complexes (17):
LOC119268803, LOC119269178, LOC119276750, LOC119286074, LOC119299249, LOC119299347, LOC119307473, LOC119307532, LOC119318319, LOC119323458, LOC119348916, LOC119353728, LOC119362906, TRIDC1AG045750, TRIDC1BG051810, TRIDC3BG051590, TRIDC5AG023740

Phagophore expansion (60):
TRIDC4AG015690, TRIDC6BG033160, TRIDC5BG015170, LOC119316965, LOC119336507, LOC119339843, TRIDC4BG034370, LOC119274941, TRIDC4BG033170, TRIDC2AG066400, TRIDC5AG056260, TRIDC6BG008620, LOC119364777, LOC119327794, TRIDC5BG060300, TRIDC3BG053010, TRIDC7AG026260, TRIDC2BG046430, TRIDC2BG016800, LOC119357045, TRIDC1BG040870, LOC119318109, TRIDC6BG029580, LOC119318588, TRIDC3AG046640,
LOC119316514, LOC119357167, TRIDC3AG033070, LOC119365719, TRIDC6AG006120, LOC119352620, LOC119355477, TRIDC4AG017410, TRIDC2BG051620, LOC119311211, LOC119366449, LOC119343007, LOC119327990, LOC119302537, LOC119276265, TRIDC3BG072040, LOC119355603, LOC119361633, TRIDC5AG026190, LOC119324898, LOC119335681, LOC119267108, TRIDC2AG029950, LOC119278876, LOC119275924,
LOC119325832, TRIDC4AG010970, LOC119308571, LOC119290993, LOC119322878, LOC119366308, TRIDC3AG064120, TRIDC7BG010490, LOC119363501, LOC119365883

MapMan bin: Protein homeostasis > autophagy
Identifier: 19.3
Parent bin: Protein homeostasis
Child terms with annotated genes: Protein homeostasis > autophagy > initiation complex (15); Protein homeostasis > autophagy > nucleation complexes (17); Protein homeostasis > autophagy > phagophore expansion (60)
